Organism: Litoreibacter roseus. Proteins placed by automatic annotation (unreviewed entries).

Sub-pathway: L-leucine from 3-methyl-2-oxobutanoate
Step 1 of 4: 2-isopropylmalate synthase (EC 2.3.3.13). Genes: leuA (KIN_21370, A0A6N6JFC7)
  3-methyl-2-oxobutanoate + acetyl-CoA + H2O = (2S)-2-isopropylmalate + CoA + H(+) [RHEA:21524]
Step 2 of 4: 3-isopropylmalate dehydratase (EC 4.2.1.33). Genes: leuD_1 (KIN_17230, A0A6N6JGY7), leuC_1 (KIN_17220, A0A6N6JH84), leuC_2 (KIN_41250, A0A6N6JL51), leuD_2 (KIN_41260, A0A6N6JNT5)
  (2R,3S)-3-isopropylmalate = (2S)-2-isopropylmalate [RHEA:32287]
Step 3 of 4: 3-isopropylmalate dehydrogenase (EC 1.1.1.85). Genes: leuB (KIN_17260, A0A6N6JHF7)
  (2R,3S)-3-isopropylmalate + NAD(+) = 4-methyl-2-oxopentanoate + CO2 + NADH [RHEA:32271]
Step 4 of 4: branched-chain-amino-acid transaminase (EC 2.6.1.42). Genes: ilvE1 (KIN_17910, A0A6N6JFI1)
  L-valine + 2-oxoglutarate = 3-methyl-2-oxobutanoate + L-glutamate [RHEA:24813]
  L-leucine + 2-oxoglutarate = 4-methyl-2-oxopentanoate + L-glutamate [RHEA:18321]
  L-isoleucine + 2-oxoglutarate = (S)-3-methyl-2-oxopentanoate + L-glutamate [RHEA:24801]

Pathway: L-leucine biosynthesis (amino-acid biosynthesis) in Litoreibacter roseus.
